Organism: Campylobacter curvus 525.92. Proteins placed by automatic annotation (unreviewed entries).

Sub-pathway: UDP-alpha-D-glucuronate from UDP-alpha-D-glucose
Step 1 of 1: UDP-glucose 6-dehydrogenase (EC 1.1.1.22). Genes: ugd (CCV52592_1223, A7GWV5)
  UDP-alpha-D-glucose + 2 NAD(+) + H2O = UDP-alpha-D-glucuronate + 2 NADH + 3 H(+) [RHEA:23596]

Pathway: UDP-alpha-D-glucuronate biosynthesis (nucleotide-sugar biosynthesis) in Campylobacter curvus 525.92.
